# Lysine biosynthesis - Streptomyces vinaceusdrappus
KEGG pathway svq00300
Organism: Streptomyces vinaceusdrappus (Prokaryotes > Bacteria > Actinomycetota > Streptomyces)
Genes are placed on KEGG's reference pathway by orthology. The organism may not use every step.
Only part of this genome's gene assignments is listed here.
Class: Metabolism > Amino acid metabolism

Lysine biosynthesis, succinyl-DAP pathway, aspartate => lysine (module M00016, complete in this genome)
1. L-Aspartate => 4-Phospho-L-aspartate. Reaction R00480.
2. 4-Phospho-L-aspartate => L-Aspartate 4-semialdehyde. L-Aspartate 4-semialdehyde + Orthophosphate + NADP+ <=> 4-Phospho-L-aspartate + NADPH + H+ (R02291, EC 1.2.1.11). Catalysed by aspartate-semialdehyde dehydrogenase: N6Q81_18885.
3. L-Aspartate 4-semialdehyde => (2S,4S)-4-Hydroxy-2,3,4,5-tetrahydrodipicolinate. L-Aspartate 4-semialdehyde + Pyruvate <=> (2S,4S)-4-Hydroxy-2,3,4,5-tetrahydrodipicolinate + H2O (R10147, EC 4.3.3.7). Catalysed by 4-hydroxy-tetrahydrodipicolinate synthase: dapA (N6Q81_09055), dapA (N6Q81_25595).
4. (2S,4S)-4-Hydroxy-2,3,4,5-tetrahydrodipicolinate => 2,3,4,5-Tetrahydrodipicolinate. 2,3,4,5-Tetrahydrodipicolinate + NAD+ + H2O <=> (2S,4S)-4-Hydroxy-2,3,4,5-tetrahydrodipicolinate + NADH + H+ (R04198, EC 1.17.1.8). Catalysed by 4-hydroxy-tetrahydrodipicolinate reductase: dapB (N6Q81_25570). Alternatively: 2,3,4,5-Tetrahydrodipicolinate + NADP+ + H2O <=> (2S,4S)-4-Hydroxy-2,3,4,5-tetrahydrodipicolinate + NADPH + H+ (R04199, EC 1.17.1.8). Catalysed by 4-hydroxy-tetrahydrodipicolinate reductase: dapB.
5. 2,3,4,5-Tetrahydrodipicolinate => N-Succinyl-2-L-amino-6-oxoheptanedioate. Succinyl-CoA + 2,3,4,5-Tetrahydrodipicolinate + H2O <=> CoA + N-Succinyl-2-L-amino-6-oxoheptanedioate (R04365, EC 2.3.1.117). Catalysed by 2,3,4,5-tetrahydropyridine-2,6-dicarboxylate N-succinyltransferase: dapD (N6Q81_09070).
6. N-Succinyl-2-L-amino-6-oxoheptanedioate <=> N-Succinyl-LL-2,6-diaminoheptanedioate. Reaction R04475.
7. N-Succinyl-LL-2,6-diaminoheptanedioate => LL-2,6-Diaminoheptanedioate. N-Succinyl-LL-2,6-diaminoheptanedioate + H2O <=> Succinate + LL-2,6-Diaminoheptanedioate (R02734, EC 3.5.1.18). Catalysed by succinyl-diaminopimelate desuccinylase: dapE (N6Q81_22930).
8. LL-2,6-Diaminoheptanedioate <=> meso-2,6-Diaminoheptanedioate (R02735, EC 5.1.1.7). Catalysed by diaminopimelate epimerase: dapF (N6Q81_25835).
9. meso-2,6-Diaminoheptanedioate => L-Lysine. meso-2,6-Diaminoheptanedioate <=> L-Lysine + CO2 (R00451, EC 4.1.1.20). Catalysed by diaminopimelate decarboxylase: N6Q81_02535.

Further reactions
meso-2,6-Diaminoheptanedioate => UDP-N-acetylmuramoyl-L-alanyl-gamma-D-glutamyl-meso-2,6-diaminopimelate. ATP + UDP-N-acetylmuramoyl-L-alanyl-D-glutamate + meso-2,6-Diaminoheptanedioate <=> ADP + Orthophosphate + UDP-N-acetylmuramoyl-L-alanyl-gamma-D-glutamyl-meso-2,6-diaminopimelate (R02788, EC 6.3.2.13). Catalysed by UDP-N-acetylmuramoyl-L-alanyl-D-glutamate--2,6-diaminopimelate ligase: N6Q81_09965.
UDP-N-acetylmuramoyl-L-alanyl-gamma-D-glutamyl-meso-2,6-diaminopimelate => UDP-N-acetylmuramoyl-L-alanyl-D-glutamyl-6-carboxy-L-lysyl-D-alanyl-D-alanine. ATP + UDP-N-acetylmuramoyl-L-alanyl-gamma-D-glutamyl-meso-2,6-diaminopimelate + D-Alanyl-D-alanine <=> ADP + Orthophosphate + UDP-N-acetylmuramoyl-L-alanyl-D-glutamyl-6-carboxy-L-lysyl-D-alanyl-D-alanine (R04617, EC 6.3.2.10). Catalysed by UDP-N-acetylmuramoyl-tripeptide--D-alanyl-D-alanine ligase: murF (N6Q81_09960).

Modules complete in this genome
Lysine biosynthesis, succinyl-DAP pathway, aspartate => lysine (M00016)
